Protein modification > phosphorylation > CAMK protein kinase superfamily
Micromonas commoda, MapMan bin assignment (PLAZA 5.0)

Identifier: 18.4.5
Parent bin: Protein modification > phosphorylation
Child terms with annotated genes: Protein modification > phosphorylation > CAMK protein kinase superfamily > SNF1-related SnRK1 kinase complex (3); Protein modification > phosphorylation > CAMK protein kinase superfamily > SNF1-related protein kinase (SnRK2) (1); Protein modification > phosphorylation > CAMK protein kinase superfamily > protein kinase (CDPK) (1); Protein modification > phosphorylation > CAMK protein kinase superfamily > protein kinase (GRIK) (1)

Protein modification > phosphorylation > CAMK protein kinase superfamily > SNF1-related SnRK1 kinase complex (3):
- MCO01G321
- MCO11G921
- MCO14G486

Protein modification > phosphorylation > CAMK protein kinase superfamily > SNF1-related protein kinase (SnRK2) (1):
- MCO07G256

Protein modification > phosphorylation > CAMK protein kinase superfamily > protein kinase (CDPK) (1):
MCO11G405

Protein modification > phosphorylation > CAMK protein kinase superfamily > protein kinase (GRIK) (1):
MCO13G322
